4 > 3 > 2 > 1
Solanum tuberosum, MapMan bin assignment (Mercator4 v7, UniTato)

Identifier: 4.3.2.1
Parent bin: Amino acid metabolism > pyruvate group amino acid biosynthesis > pyruvate-derived amino acids
Child terms with annotated genes: 4 > 3 > 2 > 1 > 1 (3); 4 > 3 > 2 > 1 > 2 (4)

4 > 3 > 2 > 1 > 1 (3):
Soltu.DM.03G005810, Soltu.DM.06G016290, Soltu.DM.07G023080

4 > 3 > 2 > 1 > 2 (4):
Soltu.DM.11G003850, Soltu.DM.12G019780, Soltu.DM.12G019790, Soltu.DM.12G019800
